Multi-process regulation > Rop-GTPase regulatory system > ROP GTPase effector activities > GTPase effector (RIC)
Trochodendron aralioides, MapMan bin assignment (PLAZA 5.0)

Identifier: 27.4.5.2
Parent bin: Multi-process regulation > Rop-GTPase regulatory system > ROP GTPase effector activities

Genes assigned to this bin (5):
TAR365G0675, TAR624G0338, TAR626G0322, TAR627G0801, TAR636G3649
